# Predicted complex BCL10-BIRC3-MALT1
Organism: Homo sapiens
Complex Portal accession: CPX-25644

Components:
- BCL10 (B-cell lymphoma/leukemia 10, UniProt O95999)
- BIRC3 (Baculoviral IAP repeat-containing protein 3, UniProt Q13489)
- MALT1 (Mucosa-associated lymphoid tissue lymphoma translocation protein 1, UniProt Q9UDY8)

hu.MAP: huMAP3_02285.1
Evidence: machine learning method evidence used in automatic assertion (ECO:0008004)